Organism: Paxillus involutus ATCC 200175. Proteins placed by automatic annotation (unreviewed entries).

Sub-pathway: L-alpha-aminoadipate from 2-oxoglutarate
Step 1 of 5: homocitrate synthase (EC 2.3.3.14). Genes: PAXINDRAFT_169884 (A0A0C9U503)
  acetyl-CoA + 2-oxoglutarate + H2O = (2R)-homocitrate + CoA + H(+) [RHEA:12929]
Step 3 of 5: homoaconitate hydratase (EC 4.2.1.36). Genes: PAXINDRAFT_171495 (A0A0C9TN31)
  (2R,3S)-homoisocitrate = cis-homoaconitate + H2O [RHEA:15485]

Sub-pathway: L-lysine from L-alpha-aminoadipate (fungal route)
Step 1 of 3: L-aminoadipate-semialdehyde dehydrogenase (EC 1.2.1.31); L-2-aminoadipate reductase (EC 1.2.1.95). Genes: nps2 (PAXINDRAFT_134724, A0A0C9TG47)
  (S)-2-amino-6-oxohexanoate + NADP(+) + H2O = L-2-aminoadipate + NADPH + 2 H(+) [RHEA:12304]
  (S)-2-amino-6-oxohexanoate + AMP + diphosphate + NADP(+) = L-2-aminoadipate + NADPH + ATP + H(+) [RHEA:46936]
  (S)-2-amino-6-oxohexanoate + NAD(+) + H2O = L-2-aminoadipate + NADH + 2 H(+) [RHEA:12308]

Pathway: L-lysine biosynthesis via AAA pathway (amino-acid biosynthesis) in Paxillus involutus ATCC 200175.
